Phenylalanine, tyrosine and tryptophan biosynthesis in unclassified Elusimicrobia (metagenomic species pangenome msp_1853)
Subsystem of Gut microbiome atlas model msp_1853, a genome-scale metabolic model of unclassified Elusimicrobia (metagenomic species pangenome msp_1853). It holds 6 reactions.
The model file names no subsystems; reactions are grouped by the subsystem or pathway that their identifiers have in BiGG, VMH, KEGG or MetaCyc, so a group may be only a fragment of its pathway.

1. ATP:shikimate 3-phosphotransferase, EC 2.7.1.71
   ATP + Shikimate → ADP + 3-phosphoshikimate  (cytosol)

2. Phosphoenolpyruvate:3-phosphoshikimate, EC 2.5.1.19
   Phosphoenolpyruvate + 3-phosphoshikimate ⇌ Phosphate + H+ + 5-O--1-Carboxyvinyl-3-phosphoshikimate  (cytosol)

3. 5-O-(1-Carboxyvinyl)-3-phosphoshikimate phosphate-lyase, EC 4.2.3.5
   5-O--1-Carboxyvinyl-3-phosphoshikimate → Phosphate + H+ + Chorismate  (cytosol)

4. Chorismate pyruvate-lyase (amino-accepting), EC 4.1.3.27
   NH3 + Chorismate → H2O + Pyruvate + H+ + Anthranilate  (cytosol)

5. N-(5-Phospho-D-ribosyl)anthranilate:pyrophosphate, EC 2.4.2.18
   Anthranilate + PRPP → PPi + N-5-phosphoribosyl-anthranilate  (cytosol)

6. Chorismate pyruvate-lyase (amino-accepting), EC 4.1.3.27
   L-Glutamine + Chorismate → Pyruvate + L-Glutamate + H+ + Anthranilate  (cytosol)